EMBL GEMs Allofrancisella guangzhouensis 08HL01032: Fatty acid activation
Organism: Allofrancisella guangzhouensis 08HL01032
3 reactions and 1 gene.
The model file names no subsystems; reactions are grouped by the subsystem or pathway that their identifiers have in BiGG, VMH, KEGG or MetaCyc, so a group may be only a fragment of its pathway.

reaction | equation | compartment | EC | gene rule | PMID
Fatty acid  CoA ligase  hexadecanoate | ATP + CoA + Hexadecanoate (n-C16:0) → AMP + Palmitoyl-CoA (n-C16:0CoA) + Diphosphate | cytosol | 6.2.1.3 | WP_039124484.1 | -
Fatty acid  CoA ligase  hexadecenoate | ATP + CoA + Hexadecenoate (n-C16:1) → AMP + Hexadecenoyl-CoA (n-C16:1CoA) + Diphosphate | cytosol | - | WP_039124484.1 | -
Fatty acid  CoA ligase  octadecenoate | ATP + CoA + Octadecenoate (n-C18:1) → AMP + Octadecenoyl-CoA (n-C18:1CoA) + Diphosphate | cytosol | - | WP_039124484.1 | -